Organism: Brassica rapa
Source: PlantRegMap
Method: promoter motif matches that lie in conserved elements or pass the FunTFBS conservation filter

Targets with a functional binding site (FunTFBS) (17):
LOC103830310, LOC103838028, LOC103840227, LOC103840870, LOC103845668, LOC103846277, LOC103848156, LOC103849344, LOC103852154, LOC103859376, LOC103866514, LOC103866515, LOC103866903, LOC103866904, LOC103867996, LOC103872038, TRNAT-UGU

Targets with a motif in a conserved element (69):
LOC103829355, LOC103829769, LOC103829920, LOC103830926, LOC103832990, LOC103833584, LOC103835028, LOC103835240, LOC103835810, LOC103835884, LOC103836548, LOC103837623, LOC103838117, LOC103838236, LOC103838410, LOC103838482, LOC103838773, LOC103841251, LOC103841959, LOC103842797, LOC103843551, LOC103844312, LOC103845972, LOC103846021, LOC103846293,
LOC103846476, LOC103846477, LOC103847439, LOC103847531, LOC103849340, LOC103850867, LOC103851946, LOC103852579, LOC103853898, LOC103854043, LOC103854565, LOC103854794, LOC103855176, LOC103855475, LOC103857436, LOC103857639, LOC103857935, LOC103858331, LOC103859293, LOC103859294, LOC103859299, LOC103859301, LOC103859600, LOC103860985, LOC103861271,
LOC103862556, LOC103862860, LOC103863259, LOC103863433, LOC103865918, LOC103865989, LOC103866456, LOC103866536, LOC103866742, LOC103866743, LOC103866772, LOC103867195, LOC103869223, LOC103870736, LOC103871763, LOC103872260, LOC103872607, LOC103873305, LOC103873830

Regulon: LOC103858909 targets
Product: transcription factor MYB57
